Organism: Natrarchaeobaculum aegyptiacum JWNM-HA 15, genome GCF_002156705.1 (Euryarchaeota); 4 of 8 orthologous groups of one pathway present.

- CysH, Phosphoadenylyl sulfate (PAPS) reductase (COG0175; EC 1.8.4.8): B1756_RS00295 (WP_086886729.1, 238 aa), B1756_RS01045 (WP_086886860.1, 323 aa)
  [thioredoxin]-disulfide + sulfite + adenosine 3',5'-bisphosphate + 2 H(+) = [thioredoxin]-dithiol + 3'-phosphoadenylyl sulfate
- CysI, Sulfite reductase beta subunit (hemoprotein) (COG0155; EC 1.8.1.2): B1756_RS07605 (WP_086887993.1, 579 aa)
  hydrogen sulfide + 3 NADP(+) + 3 H2O = sulfite + 3 NADPH + 4 H(+)
- CysE, Serine acetyltransferase (COG1045; EC 2.3.1.30): B1756_RS08010 (WP_086888068.1, 172 aa), B1756_RS16665 (WP_086889572.1, 287 aa)
  L-serine + acetyl-CoA = O-acetyl-L-serine + CoA
- CysK, Cysteine synthase (COG0031; EC 2.5.1.47): B1756_RS18140 (WP_086889828.1, 325 aa)
  O-acetyl-L-serine + hydrogen sulfide = L-cysteine + acetate
Not found in this genome: CysN (COG2895), MET3 (COG2046), CysC (COG0529), CysJ (COG0369)

Pathway or system: Cysteine biosynthesis.
